A KEGG organism pathway
Organism: Chlamydotis macqueenii (Macqueen's bustard) (Eukaryotes > Animals > Birds > other Neoaves)
The steps and any description are KEGG's general ones. This genome's genes are matched to them by orthology.

Interactions and regulation (reference wiring, genes placed by orthology):
Calcium cation binds GUCA1C group (GUCA1C, GUCA1B, GUCA1A, 104487072 [GUCA1]).
Calcium cation binds CALM1 group (CALM1, CALML4, CALM2, 104477738 [CALM]).
CALM1 group inhibits CNGA1/CNGB1.
3',5'-Cyclic GMP binds CNGA1/CNGB1.
GRK7 inhibits RHO/104481408 [RHO] by phosphorylation.
RHO/104481408 [RHO] activates GNB1.
GNB1 activates PDE6B.
SAG inhibits RHO/104481408 [RHO].
RGS9 inhibits GNB1.
Magnesium cation binds GUCA1C group.
RHO/104481408 [RHO] binds 11-cis-Retinal.
Retinal binds RHO/104481408 [RHO].
3',5'-Cyclic GMP dissociates from CNGA1/CNGB1.

Genes:
104481408: green-sensitive opsin [K04250]
RHO (104474377): rhodopsin [K04250]
GRK7 (104477335): LOW QUALITY PROTEIN: G protein-coupled receptor kinase 7 [K00909; EC 2.7.11.14]
SAG (104485381): S-arrestin [K19627]
GNB1 (104484777): guanine nucleotide-binding protein G(I)/G(S)/G(T) subunit beta-1 [K04536]
RGS9 (104484013): regulator of G-protein signaling 9 [K13765]
PDE6B (104479371): rod cGMP-specific 3',5'-cyclic phosphodiesterase subunit beta [K13756; EC 3.1.4.35]
GUCA1C (104479285): guanylyl cyclase-activating protein 3 [K08328]
GUCA1B (104476836): guanylyl cyclase-activating protein 2 [K08328]
GUCA1A (104476844): guanylyl cyclase-activating protein 1 [K08328]
104487072: guanylyl cyclase-activating protein 1-like [K08328]
SLC24A1 (104477020): sodium/potassium/calcium exchanger 1 [K13749]
CALM1 (104483888): LOW QUALITY PROTEIN: calmodulin-A-like [K02183]
CALML4 (104480571): calmodulin-like protein 4 [K02183]
CALM2 (104485976): calmodulin [K02183]
104477738: calmodulin, striated muscle [K02183]
CNGA1 (104475269): LOW QUALITY PROTEIN: cGMP-gated cation channel alpha-1 [K04948]
CNGB1 (104486803): cyclic nucleotide-gated cation channel beta-1 [K04952]

Name of this pathway: Phototransduction - Chlamydotis macqueenii (Macqueen's bustard)
KEGG pathway cmac04744
Class: Organismal Systems > Sensory system

Phototransduction is a biochemical process by which the photoreceptor cells generate electrical signals in response to captured photons. The vertebrate cascade starts with the absorption of photons by the photoreceptive pigments, the rhodopsins, which consist of a membrane embedded chromophore, 11-cis-retinal, and a G-protein-coupled receptor, opsin. The photon isomerizes 11-cis-retinal to all-trans-retinal which induces a structural change that activates the opsin. This triggers hydrolysis of cGMP by activating a transducinphosphodiesterase 6 (PDE6) cascade, which results in closure of the cGMP-gated cation channels (CNG) in the plasma membrane and membrane hyperpolarization. The hyperpolarization of the membrane potential of the photoreceptor cell modulates the release of neurotransmitters to downstream cells. Recovery from light involves the deactivation of the light- activated intermediates: photolyzed rhodopsin is phosphorylated by rhodopsin kinase (RK) and subsequently capped off by arrestin; GTP-binding transducin alpha subunit deactivates through a process that is stimulated by RGS9.
